Organism: Arabidopsis thaliana
Source: PlantRegMap

Targets from ChIP-seq or literature (1):
PR1

Regulon: WRKY7 targets
Transcription factor gene: AT4G24240
